Pathway: Limonene and pinene degradation - Agrobacterium salinitolerans
KEGG pathway asal00903
Organism: Agrobacterium salinitolerans (Prokaryotes > Bacteria > Alphaproteobacteria > Agrobacterium)
The steps and any description are KEGG's general ones. This genome's genes are matched to them by orthology.
Only part of this genome's gene assignments is listed here.
Class: Metabolism > Metabolism of terpenoids and polyketides

[Reactions]
  Perillyl aldehyde => Perillic acid. Perillyl aldehyde + H2O + NAD+ <=> Perillic acid + NADH + H+ (R06366, EC 1.2.1.3). Catalysed by aldehyde dehydrogenase (NAD+): CFBP5507_19175, CFBP5507_21760, CFBP5507_23685, CFBP5507_24185.
